One subsystem of Gut microbiome atlas model msp_0849, a genome-scale metabolic model of unclassified Alistipes (metagenomic species pangenome msp_0849): 11 reactions.
The model file names no subsystems; reactions are grouped by the subsystem or pathway that their identifiers have in BiGG, VMH, KEGG or MetaCyc, so a group may be only a fragment of its pathway.

1. Nalpha-(beta-alanyl)-L-histidine hydrolase, EC 3.4.13.3, 3.4.13.20
   H2O + Carnosine <-> beta-Alanine + L-Histidine  (cytosol)

2. L-Histidine ammonia-lyase, EC 4.3.1.3
   L-Histidine <-> NH3 + Urocanate  (cytosol)

3. 4-imidazolone-5-propanoate amidohydrolase, EC 3.5.2.7
   H2O + 4-Imidazolone-5-propanoate -> N-Formimino-L-glutamate  (cytosol)

4. 5-Formiminotetrahydrofolate:L-glutamate N-formiminotransferase, EC 2.1.2.5
   L-Glutamate + 5-Formiminotetrahydrofolate <-> Tetrahydrofolate + N-Formimino-L-glutamate  (cytosol)

5. 4,5-Dihydro-4-oxo-5-imidazolepropanoate hydro-lyase, EC 4.2.1.49
   4-Imidazolone-5-propanoate -> H2O + Urocanate  (cytosol)

6. L-Histidinol-phosphate phosphohydrolase, EC 3.1.3.15
   H2O + L-histidinol-phosphate -> Phosphate + H+ + L-Histidinol  (cytosol)

7. 5-Amino-2-oxopentanoate:2-oxoglutarate aminotransferase, EC 2.6.1.9
   2-Oxoglutarate + L-histidinol-phosphate <-> L-Glutamate + imidazole acetol-phosphate  (cytosol)

8. Phosphoribosyl-ATP pyrophosphohydrolase, EC 3.6.1.31
   H2O + Phosphoribosyl-ATP -> PPi + Phosphoribosyl-AMP  (cytosol)

9. 1-(5-phospho-D-ribosyl)-AMP 1,6-hydrolase, EC 3.5.4.19
   H2O + Phosphoribosyl-AMP <-> phosphoribosylformiminoaicar-phosphate  (cytosol)

10. Imidazole acetaldehyde:NAD+ oxidoreductase, EC 1.2.1.3
   H2O + NAD + Imidazole acetaldehyde -> NADH + 2 H+ + 4-Imidazoleacetate  (cytosol)

11. Imidazole-glycerol-3-phosphate synthase, EC 2.4.2.-, 4.1.3.-, 4.3.2.10
   L-Glutamine + phosphoribulosylformimino-AICAR-phosphate -> L-Glutamate + H+ + D-erythro-imidazol-glycerol-phosphate + AICAR  (cytosol)

Subsystem: Histidine metabolism